Gut microbiome atlas model msp_0294: Lysine degradation
Organism: Butyrivibrio sp. CAG:318 (metagenomic species pangenome msp_0294)
7 reactions.
The model file names no subsystems; reactions are grouped by the subsystem or pathway that their identifiers have in BiGG, VMH, KEGG or MetaCyc, so a group may be only a fragment of its pathway.

1. L-Lysine carboxy-lyase, EC 4.1.1.18
   L-Lysine + H+ -> CO2 + Cadaverine  (cytosol)

2. Butanoyl-CoA:acetoacetate CoA-transferase, EC 2.8.3.9
   Butyryl-CoA + Acetoacetate <-> Butyrate + Acetoacetyl-CoA  (cytosol)

3. 4-Trimethylammoniobutanal:NAD+ 1-oxidoreductase, EC 1.2.1.3, 1.2.1.47
   H2O + NAD + 4-Trimethylammoniobutanal -> NADH + 2 H+ + gamma-butyrobetaine  (cytosol)

4. 5,10-Methylenetetrahydrofolate:glycine hydroxymethyltransferase, EC 2.1.2.1, 4.1.2.-
   Glycine + 4-Trimethylammoniobutanal <-> 3-Hydroxy-N6,N6,N6-trimethyl-L-lysine  (cytosol)

5. rxn06515, EC 2.1.1.43, 2.1.1.59, 2.1.1.60
   S-Adenosyl-L-methionine + Protein lysine -> S-Adenosyl-homocysteine + H+ + Protein N6-methyl-L-lysine  (cytosol)

6. S-Adenosyl-L-methionine:cytochrome-c-L-lysine N6-methyltransferase, EC 2.1.1.43, 2.1.1.59, 2.1.1.60
   S-Adenosyl-homocysteine + Protein N6,N6,N6-trimethyl-L-lysine -> S-Adenosyl-L-methionine + Protein N6,N6-dimethyl-L-lysine  (cytosol)

7. S-Adenosyl-L-methionine:cytochrome-c-L-lysine N6-methyltransferase, EC 2.1.1.43, 2.1.1.59, 2.1.1.60
   S-Adenosyl-L-methionine + Protein N6-methyl-L-lysine -> S-Adenosyl-homocysteine + H+ + Protein N6,N6-dimethyl-L-lysine  (cytosol)